L-tryptophan degradation via kynurenine pathway in Nocardia brasiliensis ATCC 700358

Class: Amino-acid degradation. Proteins placed by automatic annotation (unreviewed entries).

Sub-pathway: L-kynurenine from L-tryptophan
Step 1 of 2: tryptophan 2,3-dioxygenase (EC 1.13.11.11). Genes: kynA (O3I_014100, K0EZG8)
  L-tryptophan + O2 = N-formyl-L-kynurenine [RHEA:24536]
